Organism: Aureimonas pseudogalii. Proteins placed by automatic annotation (unreviewed entries).

Sub-pathway: L-threonine from L-aspartate
Step 1 of 5: aspartate kinase (EC 2.7.2.4). Genes: GGR04_000045 (A0A7W6EEB5)
  L-aspartate + ATP = 4-phospho-L-aspartate + ADP [RHEA:23776]
Step 2 of 5: aspartate-semialdehyde dehydrogenase (EC 1.2.1.11). Genes: asd (GGR04_000351, A0A7W6H2D6)
  L-aspartate 4-semialdehyde + phosphate + NADP(+) = 4-phospho-L-aspartate + NADPH + H(+) [RHEA:24284]
Step 4 of 5: homoserine kinase (EC 2.7.1.39). Genes: thrB (GGR04_002671, A0A7W6H5B8)
  L-homoserine + ATP = O-phospho-L-homoserine + ADP + H(+) [RHEA:13985]
Step 5 of 5: threonine synthase (EC 4.2.3.1). Genes: GGR04_002663 (A0A7W6MK67)
  O-phospho-L-homoserine + H2O = L-threonine + phosphate [RHEA:10840]

Not placed at a step:
Other members. Genes: GGR04_003069 (A0A7W6MKU4)

Pathway: L-threonine biosynthesis (amino-acid biosynthesis) in Aureimonas pseudogalii.
